One subsystem of KBase model GCF_000328665.1, a genome-scale metabolic model of Methanomethylovorans hollandica DSM 15978: 3 reactions.
The model file names no subsystems; reactions are grouped by the subsystem or pathway that their identifiers have in BiGG, VMH, KEGG or MetaCyc, so a group may be only a fragment of its pathway.

reaction | equation | compartment | EC | gene rule | PMID
ammonia:ferricytochrome-c oxidoreductase | 2 H2O + NH3 + 6 Cytochrome c3+ => 8 H+ + Nitrite + 6 Cytochrome c2+ | cytosol | 1.7.2.2 | - | -
Ammonia:ferredoxin oxidoreductase | 8 H+ + Nitrite + 6 Reducedferredoxin => 2 H2O + NH3 + 6 Oxidizedferredoxin | cytosol | 1.7.7.1 | - | -
carbonate hydro-lyase (carbon-dioxide-forming) | H2O + CO2 => H+ + H2CO3 | cytosol | 4.2.1.1 | - | -

Subsystem: Nitrogen metabolism